alpha-Linolenic acid metabolism - Chitinophaga filiformis
KEGG pathway cfil00592
Organism: Chitinophaga filiformis (Prokaryotes > Bacteria > Bacteroidota > Chitinophaga)
Derived from the reference map by orthology, which does not show that the pathway is active here.
Class: Metabolism > Lipid metabolism

[Reactions]
3-Oxo-OPC8-CoA => OPC6-CoA. OPC6-CoA + Acetyl-CoA <=> CoA + 3-Oxo-OPC8-CoA (R07891, EC 2.3.1.16). Catalysed by acetyl-CoA acyltransferase: MYF79_31195.
3-Oxo-OPC6-CoA => OPC4-CoA. OPC4-CoA + Acetyl-CoA <=> CoA + 3-Oxo-OPC6-CoA (R07895, EC 2.3.1.16). Catalysed by acetyl-CoA acyltransferase: MYF79_31195.
3-Oxo-OPC4-CoA => (+)-7-Isojasmonic acid CoA. (+)-7-Isojasmonic acid CoA + Acetyl-CoA <=> CoA + 3-Oxo-OPC4-CoA (R07899, EC 2.3.1.16). Catalysed by acetyl-CoA acyltransferase: MYF79_31195.
